# A0A8I6A7F7
Organism: Rattus norvegicus (translated from human by orthology)
Evidence: text mining, prediction, high-throughput screens or automatic expansion of pathway diagrams; not curated as such by hand
Identifier: A0A8I6A7F7

Text-mined or predicted regulation:
Transcription factors without a cited paper, each regulates transcription of A0A8I6A7F7: A0A8I5ZMQ8, Egr1, Esr1, Ets1, Foxa1 [PAZAR, DoRothEA confidence D]